# Pathways in cancer - Rhinolophus ferrumequinum (greater horseshoe bat) (part 2 of 2)
KEGG pathway rfq05200
Organism: Rhinolophus ferrumequinum (greater horseshoe bat) (Eukaryotes > Animals > Mammals > Chiroptera)
The steps and any description are KEGG's general ones. This genome's genes are matched to them by orthology.

Genes
  SMAD2 (117011743): mothers against decapentaplegic homolog 2 isoform X1 [K04500]
  SMAD4 (117011826): mothers against decapentaplegic homolog 4 [K04501]
  CCND1 (117030194): G1/S-specific cyclin-D1 [K04503]
  PPARD (117020339): peroxisome proliferator-activated receptor delta [K04504]
  RHOA (117036663): transforming protein RhoA [K04513]
  ROCK1 (117011752): rho-associated protein kinase 1 isoform X1 [K04514; EC 2.7.11.39]
  CAMK2B (117012276): calcium/calmodulin-dependent protein kinase type II subunit beta isoform X1 [K04515; EC 2.7.11.17]
  CAMK2A (117016683): calcium/calmodulin-dependent protein kinase type II subunit alpha isoform X1 [K04515; EC 2.7.11.17]
  CAMK2G (117035828): calcium/calmodulin-dependent protein kinase type II subunit gamma isoform X1 [K04515; EC 2.7.11.17]
  CAMK2D (117038075): LOW QUALITY PROTEIN: calcium/calmodulin-dependent protein kinase type II subunit delta [K04515; EC 2.7.11.17]
  GNB1 (117026721): guanine nucleotide-binding protein G(I)/G(S)/G(T) subunit beta-1 [K04536]
  GNB2 (117025270): guanine nucleotide-binding protein G(I)/G(S)/G(T) subunit beta-2 [K04537]
  GNB4 (117014467): guanine nucleotide-binding protein subunit beta-4 [K04538]
  GNB5 (117023601): guanine nucleotide-binding protein subunit beta-5 [K04539]
  GNG3 (117030010): guanine nucleotide-binding protein G(I)/G(S)/G(O) subunit gamma-3 [K04540]
  GNG4 (117018688): guanine nucleotide-binding protein G(I)/G(S)/G(O) subunit gamma-4 [K04541]
  117013994: guanine nucleotide-binding protein G(I)/G(S)/G(O) subunit gamma-5-like [K04542]
  GNG5 (117026503): guanine nucleotide-binding protein G(I)/G(S)/G(O) subunit gamma-5 [K04542]
  GNG7 (117037607): guanine nucleotide-binding protein G(I)/G(S)/G(O) subunit gamma-7 [K04543]
  GNG8 (117035136): guanine nucleotide-binding protein G(I)/G(S)/G(O) subunit gamma-8 [K04544]
  GNG10 (117032086): guanine nucleotide-binding protein G(I)/G(S)/G(O) subunit gamma-10 [K04545]
  GNG11 (117012111): guanine nucleotide-binding protein G(I)/G(S)/G(O) subunit gamma-11 [K04546]
  GNG13 (117019395): guanine nucleotide-binding protein G(I)/G(S)/G(O) subunit gamma-13 [K04547]
  GNGT1 (117012455): guanine nucleotide-binding protein G(T) subunit gamma-T1 [K04548]
  GNGT2 (117013107): guanine nucleotide-binding protein G(I)/G(S)/G(O) subunit gamma-T2 [K04549]
  BCL2L1 (117015788): bcl-2-like protein 1 [K04570]
  GNAI1 (117012484): guanine nucleotide-binding protein G(i) subunit alpha-1 [K04630]
  GNAI3 (117014645): guanine nucleotide-binding protein G(i) subunit alpha [K04630]
  GNAI2 (117036905): guanine nucleotide-binding protein G(i) subunit alpha-2 [K04630]
  GNAS (117015705): guanine nucleotide-binding protein G(s) subunit alpha isoforms XLas isoform X1 [K04632]
  117015708: neuroendocrine secretory protein 55 [K04632]
  GNAQ (117031869): guanine nucleotide-binding protein G(q) subunit alpha [K04634]
  GNA11 (117037515): guanine nucleotide-binding protein subunit alpha-11 [K04635]
  GNA13 (117013275): guanine nucleotide-binding protein subunit alpha-13 [K04639]
  BMP4 (117024157): bone morphogenetic protein 4 [K04662]
  117015163: TGF-beta receptor type-1-like [K04674; EC 2.7.11.30]
  TGFBR1 (117032431): TGF-beta receptor type-1 isoform X1 [K04674; EC 2.7.11.30]
  SP1 (117028359): transcription factor Sp1 [K04684]
  CDKN2B (117032140): cyclin-dependent kinase 4 inhibitor B [K04685]
  IFNG (117029185): interferon gamma [K04687]
  RPS6KB1 (117013759): ribosomal protein S6 kinase beta-1 isoform X1 [K04688; EC 2.7.11.1]
  RPS6KB2 (117029822): ribosomal protein S6 kinase beta-2 isoform X1 [K04688; EC 2.7.11.1]
  STAT3 (117013100): signal transducer and activator of transcription 3 isoform X1 [K04692]
  PIM1 (117020616): serine/threonine-protein kinase pim-1 [K04702; EC 2.7.11.1]
  CBL (117029983): E3 ubiquitin-protein ligase CBL isoform X1 [K04707; EC 2.3.2.27]
  XIAP (117021889): E3 ubiquitin-protein ligase XIAP [K04725; EC 2.3.2.27]
  117029051: LOW QUALITY PROTEIN: E3 ubiquitin-protein ligase XIAP-like [K04725; EC 2.3.2.27]
  BID (117028334): BH3-interacting domain death agonist [K04726]
  NFKBIA (117024116): NF-kappa-B inhibitor alpha [K04734]
  RELA (117030742): transcription factor p65 isoform X1 [K04735]
  117017055: interleukin-3-like [K04736]
  IL3RA (117029540): interleukin-3 receptor subunit alpha isoform X1 [K04737]
  117028020: LOW QUALITY PROTEIN: cytokine receptor common subunit beta-like [K04738]
  117029211: cytokine receptor common subunit beta-like isoform X1 [K04738]
  IL6R (117014426): interleukin-6 receptor subunit alpha isoform X1 [K05055]
  IL6ST (117024735): interleukin-6 receptor subunit beta isoform X1 [K05060]
  CSF3R (117027656): granulocyte colony-stimulating factor receptor isoform X1 [K05061]
  IL12RB1 (117037501): interleukin-12 receptor subunit beta-1 [K05063]
  IL12RB2 (117027498): interleukin-12 receptor subunit beta-2 [K05064]
  IL23R (117027372): interleukin-23 receptor [K05065]
  117028565: granulocyte-macrophage colony-stimulating factor receptor subunit alpha-like isoform X1 [K05066]
  IL5RA (117037098): interleukin-5 receptor subunit alpha [K05067]
  IL2RA (117019205): interleukin-2 receptor subunit alpha [K05068]
  IL2RB (117029472): interleukin-2 receptor subunit beta isoform X1 [K05069]
  IL2RG (117024055): cytokine receptor common subunit gamma [K05070]
  IL4R (117019653): LOW QUALITY PROTEIN: interleukin-4 receptor subunit alpha [K05071]
  IL7R (117025154): interleukin-7 receptor subunit alpha [K05072]
  IL15RA (117019208): interleukin-15 receptor subunit alpha isoform X1 [K05074]
  IL13RA1 (117026830): interleukin-13 receptor subunit alpha-1 [K05076]
  EPOR (117037466): erythropoietin receptor [K05079]
  ERBB2 (117013264): receptor tyrosine-protein kinase erbB-2 [K05083; EC 2.7.10.1]
  IGF1R (117018797): insulin-like growth factor 1 receptor [K05087; EC 2.7.10.1]
  PDGFRB (117016666): platelet-derived growth factor receptor beta isoform X1 [K05089; EC 2.7.10.1]
  CSF1R (117016537): macrophage colony-stimulating factor 1 receptor [K05090; EC 2.7.10.1]
  KIT (117022389): mast/stem cell growth factor receptor Kit isoform X1 [K05091; EC 2.7.10.1]
  FLT3 (117021070): receptor-type tyrosine-protein kinase FLT3 [K05092; EC 2.7.10.1]
  FGFR2 (117035827): fibroblast growth factor receptor 2 isoform X1 [K05093; EC 2.7.10.1]
  FGFR3 (117022243): fibroblast growth factor receptor 3 isoform X1 [K05094; EC 2.7.10.1]
  FGFR4 (117017069): fibroblast growth factor receptor 4 [K05095; EC 2.7.10.1]
  FLT4 (117016973): vascular endothelial growth factor receptor 3 isoform X1 [K05097; EC 2.7.10.1]
  MET (117018153): hepatocyte growth factor receptor isoform X1 [K05099; EC 2.7.10.1]
  RET (117036190): proto-oncogene tyrosine-protein kinase receptor Ret [K05126; EC 2.7.10.1]
  IFNAR1 (117035219): interferon alpha/beta receptor 1 isoform X1 [K05130]
  IFNAR2 (117036856): interferon alpha/beta receptor 2 [K05131]
  IFNGR1 (117020615): interferon gamma receptor 1 [K05132]
  IFNGR2 (117036042): interferon gamma receptor 2 [K05133]
  IL6 (117012414): interleukin-6 [K05405]
  IL12A (117036506): interleukin-12 subunit alpha [K05406]
  117032089: interferon alpha-4-like [K05414]
  117032090: interferon alpha-4-like [K05414]
  IL12B (117016848): interleukin-12 subunit beta [K05425]
  IL23A (117028062): interleukin-23 subunit alpha [K05426]
  IL5 (117017056): LOW QUALITY PROTEIN: interleukin-5 [K05428]
  IL2 (117038186): interleukin-2 [K05429]
  IL4 (117017057): interleukin-4 [K05430]
  IL7 (117033967): interleukin-7 isoform X1 [K05431]
  IL15 (117038538): interleukin-15 isoform X1 [K05433]
  IL13 (117016403): interleukin-13 [K05435]
  EPO (117024646): erythropoietin [K05437]
  VEGFA (117016780): vascular endothelial growth factor A isoform X1 [K05448]
  VEGFC (117021086): vascular endothelial growth factor C isoform X1 [K05449]
  VEGFD (117025800): vascular endothelial growth factor D [K05449]
  FLT3LG (117034353): fms-related tyrosine kinase 3 ligand isoform X1 [K05454]
  IGF1 (117028523): insulin-like growth factor I isoform X1 [K05459]
  HGF (117012542): hepatocyte growth factor isoform X1 [K05460]
  KITLG (117029147): kit ligand isoform X1 [K05461]
  LAMC1 (117014660): laminin subunit gamma-1 [K05635]
  LAMB1 (117012166): laminin subunit beta-1 [K05636]
  LAMA1 (117011961): laminin subunit alpha-1 [K05637]
  LAMA2 (117020214): laminin subunit alpha-2 isoform X1 [K05637]
  NFE2L2 (117025786): nuclear factor erythroid 2-related factor 2 [K05638]
  CDH1 (117034767): cadherin-1 [K05689]
  CTNNA1 (117016542): catenin alpha [K05691]
  CTNNA2 (117033171): catenin alpha [K05691]
  CTNNA3 (117036036): catenin alpha [K05691]
  FN1 (117026176): fibronectin isoform X1 [K05717]
  ITGB1 (117022297): LOW QUALITY PROTEIN: integrin beta-1 [K05719]
  PTK2 (117033640): focal adhesion kinase 1 isoform X1 [K05725; EC 2.7.10.2]
  PLCB1 (117015870): 1-phosphatidylinositol 4,5-bisphosphate phosphodiesterase beta-1 isoform X1 [K05858; EC 3.1.4.11]
  PLCB4 (117015942): 1-phosphatidylinositol 4,5-bisphosphate phosphodiesterase beta-4 isoform X1 [K05858; EC 3.1.4.11]
  PLCB2 (117024110): 1-phosphatidylinositol 4,5-bisphosphate phosphodiesterase beta-2 [K05858; EC 3.1.4.11]
  PLCB3 (117030619): 1-phosphatidylinositol 4,5-bisphosphate phosphodiesterase beta-3 [K05858; EC 3.1.4.11]
  PLCG2 (117034806): 1-phosphatidylinositol 4,5-bisphosphate phosphodiesterase gamma-2 [K05859; EC 3.1.4.11]
  DLL1 (117019076): LOW QUALITY PROTEIN: delta-like protein 1 [K06051]
  DLL4 (117024150): delta-like protein 4 [K06051]
  DLL3 (117035045): delta-like protein 3 [K06051]
  JAG1 (117015988): protein jagged-1 [K06052]
  HES1 (117031731): transcription factor HES-1 [K06054]
  HES5 (117027380): transcription factor HES-5 [K06055]
  HDAC2 (117020431): histone deacetylase 2 [K06067; EC 3.5.1.98]
  HDAC1 (117027584): histone deacetylase 1 [K06067; EC 3.5.1.98]
  PTCH1 (117032144): protein patched homolog 1 isoform X1 [K06225]
  SMO (117018332): smoothened homolog isoform X1 [K06226]
  SUFU (117036059): suppressor of fused homolog isoform X1 [K06229]
  GLI3 (117012370): transcriptional activator GLI3 isoform X1 [K06230]
  HHIP (117038041): hedgehog-interacting protein isoform X1 [K06231]
  COL4A2 (117021788): collagen alpha-2(IV) chain [K06237]
  COL4A1 (117021789): collagen alpha-1(IV) chain [K06237]
  COL4A6 (117022417): collagen alpha-6(IV) chain [K06237]
  COL4A4 (117025810): collagen alpha-4(IV) chain [K06237]
  COL4A3 (117025811): collagen alpha-3(IV) chain [K06237]
  COL4A5 (117026250): collagen alpha-5(IV) chain isoform X1 [K06237]
  LAMA3 (117011881): LOW QUALITY PROTEIN: laminin subunit alpha-3 [K06240]
  LAMA5 (117015825): laminin subunit alpha-5 [K06240]
  LAMA4 (117020550): laminin subunit alpha-4 isoform X1 [K06241]
  117036648: laminin subunit beta-2 isoform X1 [K06243]
  117037112: laminin subunit beta-2-like [K06243]
  LAMB3 (117014604): laminin subunit beta-3 isoform X1 [K06244]
  LAMB4 (117012110): laminin subunit beta-4 [K06245]
  LAMC2 (117014266): laminin subunit gamma-2 [K06246]
  LAMC3 (117032321): laminin subunit gamma-3 [K06247]
  ITGA2B (117012624): integrin alpha-IIb [K06476]
  ITGA2 (117025275): integrin alpha-2 [K06481]
  ITGA3 (117013450): integrin alpha-3 isoform X1 [K06482]
  ITGA6 (117026132): integrin alpha-6 isoform X1 [K06485]
  ITGAV (117025896): integrin alpha-V isoform X1 [K06487]
  RB1 (117021434): retinoblastoma-associated protein [K06618]
  ABL1 (117031775): tyrosine-protein kinase ABL1 isoform X1 [K06619; EC 2.7.10.2]
  E2F3 (117027379): transcription factor E2F3 [K06620]
  117032138: cyclin-dependent kinase inhibitor 2A [K06621]
  CDKN1B (117029064): cyclin-dependent kinase inhibitor 1B [K06624]
  CDKN1A (117020319): cyclin-dependent kinase inhibitor 1 [K06625]
  CCNE2 (117033712): LOW QUALITY PROTEIN: G1/S-specific cyclin-E2 [K06626]
  CCNE1 (117034270): G1/S-specific cyclin-E1 isoform X1 [K06626]
  CCNA1 (117021444): cyclin-A1 isoform X1 [K06627]
  CCNA2 (117037817): cyclin-A2 [K06627]
  MDM2 (117029053): E3 ubiquitin-protein ligase Mdm2 [K06643; EC 2.3.2.27]
  117033422: E3 ubiquitin-protein ligase Mdm2 [K06643; EC 2.3.2.27]
  DCC (117011789): deleted in colorectal carcinoma [K06765]
  FOXO1 (117021378): forkhead box protein O1 [K07201]
  MTOR (117026614): serine/threonine-protein kinase mTOR [K07203; EC 2.7.11.1]
  IKBKB (117021384): inhibitor of nuclear factor kappa-B kinase subunit beta isoform X1 [K07209; EC 2.7.11.10]
  IKBKG (117020791): NF-kappa-B essential modulator isoform X1 [K07210]
  SLC2A1 (117027370): solute carrier family 2, facilitated glucose transporter member 1 [K07299]
  ARHGEF12 (117020048): Rho guanine nucleotide exchange factor 12 [K07532]
  GNB3 (117028938): guanine nucleotide-binding protein G(I)/G(S)/G(T) subunit beta-3 [K07825]
  GNG2 (117023859): guanine nucleotide-binding protein G(I)/G(S)/G(O) subunit gamma-2 isoform X1 [K07826]
  KRAS (117028978): GTPase KRas isoform X1 [K07827]
  NRAS (117014672): GTPase NRas [K07828]
  RALA (117012416): ras-related protein Ral-A [K07834]
  RALB (117026093): ras-related protein Ral-B [K07835]
  RAC2 (117029121): ras-related C3 botulinum toxin substrate 2 [K07860]
  RAC3 (117012711): ras-related C3 botulinum toxin substrate 3 isoform X1 [K07861]
  RASSF5 (117014861): ras association domain-containing protein 5 isoform X1 [K08015]
  ADCY1 (117012305): adenylate cyclase type 1 isoform X1 [K08041; EC 4.6.1.1]
  ADCY2 (117025090): adenylate cyclase type 2 [K08042; EC 4.6.1.1]
  ADCY3 (117032856): adenylate cyclase type 3 isoform X1 [K08043; EC 4.6.1.1]
  ADCY4 (117024169): adenylate cyclase type 4 isoform X1 [K08044; EC 4.6.1.1]
  ADCY5 (117031053): adenylate cyclase type 5 isoform X1 [K08045; EC 4.6.1.1]
  ADCY6 (117028303): adenylate cyclase type 6 [K08046; EC 4.6.1.1]
  ADCY7 (117034378): adenylate cyclase type 7 isoform X1 [K08047; EC 4.6.1.1]
  ADCY8 (117033942): adenylate cyclase type 8 isoform X1 [K08048; EC 4.6.1.1]
  ADCY9 (117019474): adenylate cyclase type 9 [K08049; EC 4.6.1.1]
  HIF1A (117023595): hypoxia-inducible factor 1-alpha [K08268]
  RUNX1 (117034711): runt-related transcription factor 1 [K08367]
  LPAR5 (117029393): lysophosphatidic acid receptor 5 [K08390]
  RXRA (117031706): retinoic acid receptor RXR-alpha [K08524]
  RXRB (117018499): retinoid X receptor beta [K08525]
  RXRG (117014490): retinoid X receptor gamma [K08526]
  RARA (117013301): retinoic acid receptor alpha isoform X1 [K08527]
  RARB (117036673): retinoic acid receptor beta [K08528]
  PPARG (117037017): peroxisome proliferator-activated receptor gamma isoform X1 [K08530]
  ESR1 (117020528): estrogen receptor [K08550]
  ESR2 (117022805): estrogen receptor beta [K08551]
  AR (117026850): androgen receptor [K08557]
  BIRC5 (117014004): baculoviral IAP repeat-containing protein 5 [K08731]
  RALGDS (117032148): ral guanine nucleotide dissociation stimulator isoform X1 [K08732]
  APPL1 (117036667): DCC-interacting protein 13-alpha isoform X1 [K08733]
  MLH1 (117037312): DNA mismatch repair protein Mlh1 isoform X1 [K08734]
  MSH2 (117033262): DNA mismatch repair protein Msh2 [K08735]
  MSH3 (117025043): DNA mismatch repair protein Msh3 isoform X1 [K08736]
  MSH6 (117032747): DNA mismatch repair protein Msh6 [K08737]
  117012310: cytochrome c [K08738]
  117017381: cytochrome c-like [K08738]
  117025500: cytochrome c, testis-specific [K08738]
  117026373: cytochrome c-like [K08738]
  117026697: cytochrome c homolog [K08738]
  117030474: cytochrome c [K08738]
  RALBP1 (117011816): ralA-binding protein 1 [K08773]
  TGFA (117033382): protransforming growth factor alpha isoform X1 [K08774]
  BRCA2 (117021051): LOW QUALITY PROTEIN: breast cancer type 2 susceptibility protein [K08775]
  DAPK2 (117023482): death-associated protein kinase 2 isoform X1 [K08803; EC 2.7.11.1]
  DAPK1 (117031970): death-associated protein kinase 1 [K08803; EC 2.7.11.1]
  DAPK3 (117037991): death-associated protein kinase 3 [K08803; EC 2.7.11.1]
  PIM2 (117026247): serine/threonine-protein kinase pim-2 isoform X1 [K08806; EC 2.7.11.1]
  ARAF (117022263): serine/threonine-protein kinase A-Raf [K08845; EC 2.7.11.1]
  BCR (117017380): breakpoint cluster region protein [K08878; EC 2.7.11.1]
  CEBPA (117035008): CCAAT/enhancer binding protein (C/EBP), alpha [K09055]
  HEY2 (117020863): hairy/enhancer-of-split related with YRPW motif protein 2 isoform X1 [K09091]
  HEYL (117027638): hairy/enhancer-of-split related with YRPW motif-like protein isoform X1 [K09091]
  HEY1 (117033983): hairy/enhancer-of-split related with YRPW motif protein 1 [K09091]
  EPAS1 (117033405): hypoxia-inducible factor 2 alpha [K09095]
  ARNT (117014588): aryl hydrocarbon receptor nuclear translocator isoform X1 [K09097]
  NCOA1 (117032776): nuclear receptor coactivator 1 isoform X1 [K09101; EC 2.3.1.48]
  CCDC6 (117036033): coiled-coil domain-containing protein 6 [K09288]
  NCOA4 (117036222): nuclear receptor coactivator 4 [K09289]
  TPM3 (117014457): tropomyosin alpha-3 chain isoform X1 [K09290]
  TPR (117015190): nucleoprotein TPR [K09291]
  TFG (117036599): protein TFG [K09292]
  PAX8 (117019271): paired box protein 8 [K09293]
  NKX3-1 (117037465): homeobox protein Nkx-3.1 [K09348]
  E2F2 (117027190): transcription factor E2F2 [K09389]
  SPI1 (117029996): transcription factor PU.1 isoform X1 [K09438]
  MITF (117036993): microphthalmia-associated transcription factor isoform X1 [K09455]
  HSP90B1 (117028695): endoplasmin [K09487]
  EGLN1 (117018559): egl nine homolog 1 isoform X1 [K09592; EC 1.14.11.29]
  EGLN3 (117024016): egl nine homolog 3 [K09592; EC 1.14.11.29]
  EGLN2 (117035084): LOW QUALITY PROTEIN: egl nine homolog 2 [K09592; EC 1.14.11.29]
  AGT (117018614): angiotensinogen [K09821]
  TRAF4 (117013039): TNF receptor-associated factor 4 [K09848]
  TRAF5 (117014270): TNF receptor-associated factor 5 [K09849]
  RASSF1 (117037216): ras association domain-containing protein 1 isoform X1 [K09850]
  CXCL8 (117022358): interleukin-8 [K10030]
  117022489: C-X-C motif chemokine 15-like [K10030]
  CXCL12 (117035885): stromal cell-derived factor 1 isoform X1 [K10031]
  RUNX1T1 (117033960): CBFA2/RNUX1 translocation partner 1 [K10053]
  PML (117023255): protein PML isoform X1 [K10054; EC 2.3.2.-]
  ZBTB16 (117030260): zinc finger and BTB domain-containing protein 16 [K10055]
  JUP (117013556): junction plakoglobin [K10056]
  PMAIP1 (117011794): phorbol-12-myristate-13-acetate-induced protein 1 [K10131]
  BBC3 (117035576): bcl-2-binding component 3 [K10132]
  DDB2 (117029994): DNA damage-binding protein 2 [K10140]
  CCND2 (117028515): G1/S-specific cyclin-D2 [K10151]
  CCND3 (117017078): G1/S-specific cyclin-D3 isoform X1 [K10152]
  KEAP1 (117037884): kelch-like ECH-associated protein 1 [K10456]
  ZBTB17 (117027150): zinc finger and BTB domain-containing protein 17 [K10500]
  PTCH2 (117027700): protein patched homolog 2 isoform X1 [K11101]
  TERT (117024510): telomerase reverse transcriptase isoform X1 [K11126; EC 2.7.7.49]
  JAK1 (117026596): tyrosine-protein kinase JAK1 [K11217; EC 2.7.10.2]
  JAK3 (117038244): tyrosine-protein kinase JAK3 isoform X1 [K11218; EC 2.7.10.2]
  STAT1 (117025725): signal transducer and activator of transcription 1-alpha/beta [K11220]
  STAT2 (117028885): signal transducer and activator of transcription 2 [K11221]
  STAT4 (117025897): signal transducer and activator of transcription 4 [K11222]
  117014072: signal transducer and activator of transcription 5A [K11223]
  STAT5B (117014073): signal transducer and activator of transcription 5B [K11224]
  STAT6 (117028404): signal transducer and activator of transcription 6 [K11225]
  NCOA3 (117016261): nuclear receptor coactivator 3 isoform X1 [K11256; EC 2.3.1.48]
  PTGS2 (117014281): prostaglandin G/H synthase 2 [K11987; EC 1.14.99.1]
  SHH (117018290): sonic hedgehog protein isoform X1 [K11988]
  ARHGEF1 (117035062): Rho guanine nucleotide exchange factor 1 [K12330]
  ARHGEF11 (117014419): Rho guanine nucleotide exchange factor 11 [K12331]
  RASGRP2 (117029919): RAS guanyl-releasing protein 2 isoform X1 [K12361]
  RASGRP3 (117033403): ras guanyl-releasing protein 3 isoform X1 [K12362]
  RASGRP4 (117034648): RAS guanyl-releasing protein 4 isoform X1 [K12363]
  NOS2 (117012675): nitric oxide synthase, inducible [K13241; EC 1.14.13.39]
  TGFB1 (117035087): transforming growth factor beta-1 proprotein [K13375]
  TGFB2 (117018527): transforming growth factor beta-2 proprotein isoform X1 [K13376]
  TGFB3 (117023034): transforming growth factor beta-3 proprotein [K13377]
  IGF2 (117030019): insulin-like growth factor II isoform X1 [K13769]
  BAK1 (117020728): bcl-2 homologous antagonist/killer [K14021]
  EML4 (117032945): echinoderm microtubule-associated protein-like 4 isoform X1 [K15420]
  ARNT2 (117018970): aryl hydrocarbon receptor nuclear translocator 2 [K15589]
  BIRC2 (117030524): baculoviral IAP repeat-containing protein 2 isoform X1 [K16060]
  BIRC3 (117030766): baculoviral IAP repeat-containing protein 3 isoform X1 [K16060]
  BIRC7 (117016131): baculoviral IAP repeat-containing protein 7 isoform X1 [K16061]
  BCL2L11 (117019288): bcl-2-like protein 11 isoform X1 [K16341]
  EDN1 (117026585): endothelin-1 [K16366]
  GLI1 (117028042): zinc finger protein GLI1 [K16797]
  GLI2 (117026266): zinc finger protein GLI2 isoform X1 [K16798]
  VEGFB (117031344): vascular endothelial growth factor B isoform X1 [K16858]
  PGF (117022809): placenta growth factor isoform X1 [K16859]
  PDGFB (117029043): platelet-derived growth factor subunit B [K17386]
  ROCK2 (117033436): rho-associated protein kinase 2 isoform X1 [K17388; EC 2.7.11.39]
  E2F1 (117016274): transcription factor E2F1 [K17454]
  FGF1 (117016625): fibroblast growth factor 1 isoform X1 [K18496]
  FGF2 (117037862): LOW QUALITY PROTEIN: fibroblast growth factor 2 [K18497]
  KIF7 (117018938): kinesin-like protein KIF7 [K18806]
  PLEKHG5 (117027167): pleckstrin homology domain-containing family G member 5 [K19464]
  PRKCB (117019414): protein kinase C beta type isoform X1 [K19662; EC 2.7.11.13]
  PRKCG (117035150): protein kinase C gamma type [K19663; EC 2.7.11.13]
  NOTCH2 (117014380): neurogenic locus notch homolog protein 2 [K20994]
  NOTCH3 (117038037): LOW QUALITY PROTEIN: neurogenic locus notch homolog protein 3 [K20995]
  NOTCH4 (117020739): neurogenic locus notch homolog protein 4 isoform X1 [K20996]
  BMP2 (117016157): bone morphogenetic protein 2 [K21283]
  JAG2 (117023754): protein jagged-2 isoform X1 [K21635]
  TXNRD3 (117011912): thioredoxin reductase 3 isoform X1 [K22182; EC 1.8.1.9]
  TXNRD2 (117017473): thioredoxin reductase 2, mitochondrial isoform X1 [K22182; EC 1.8.1.9]
  TXNRD1 (117028171): thioredoxin reductase 1, cytoplasmic isoform X1 [K22182; EC 1.8.1.9]
  FGF23 (117028661): fibroblast growth factor 23 [K22428]
  FGF21 (117035017): fibroblast growth factor 21 [K22429]
  FGF19 (117030197): fibroblast growth factor 19 [K22603]
  SMAD3 (117023095): mothers against decapentaplegic homolog 3 isoform X1 [K23605]
  117030858: glutathione S-transferase P [K23790; EC 2.5.1.18]
  117030859: glutathione S-transferase P-like [K23790; EC 2.5.1.18]
